Clusters of the STRING functional association network
Organism: Nematostella vectensis

Dynein heavy chain: v1g79732, v1g60046, v1g100259, v1g100311, v1g229146, v1g101522, v1g101648, v1g101464, v1g165696, v1g102206, v1g235331, v1g135062, v1g135061, v1g40874, v1g139913, v1g220690, v1g141149, v1g222371, v1g61154, v1g40613, v1g222909, v1g148826, v1g223384, v1g149849, v1g43004, v1g48855, v1g225633, v1g224037
Dynein heavy chain: v1g79732, v1g60046, v1g100259, v1g100311, v1g229146, v1g101522, v1g101464, v1g235331, v1g222371, v1g61154, v1g40613, v1g222909, v1g223384, v1g149849, v1g43004, v1g225633, v1g224037
Mixed, incl. Hydrolytic ATP binding site of dynein motor region, and P-loop containing dynein motor region: v1g79732, v1g60046, v1g100259, v1g100311, v1g222371, v1g61154, v1g40613, v1g222909, v1g149849, v1g225633, v1g224037
Hydrolytic ATP binding site of dynein motor region, and P-loop containing dynein motor region: v1g100259, v1g61154, v1g149849, v1g225633, v1g224037
P-loop containing dynein motor region D4, and Dynein heavy chain, linker, subdomain 3: v1g229146, v1g101522, v1g101464, v1g235331, v1g223384, v1g43004
Dynein heavy chain region D6 P-loop domain , and Dynein heavy chain, tail: v1g101648, v1g165696, v1g102206, v1g135062, v1g135061, v1g40874, v1g139913, v1g220690, v1g141149, v1g148826, v1g48855
Dynein heavy chain: v1g101648, v1g135062, v1g40874, v1g139913, v1g141149, v1g48855
Dynein heavy chain, C-terminal domain, barrel region, and Dynein regulatory complex protein: v1g159788, v1g161999, v1g94426, v1g119044, v1g119101, v1g171736, v1g125774, v1g175144, v1g221510, v1g152311
Dynein light chain binding, and Dynein heavy chain, C-terminal domain, barrel region: v1g161999, v1g171736, v1g125774, v1g221510, v1g152311
Mixed, incl. Dynactin complex, and Minus-end-directed microtubule motor activity: v1g81224, v1g81393, v1g81245, v1g159077, v1g240097, v1g92474, v1g92616, v1g93180, v1g202025, v1g181966, v1g241150, v1g242138, v1g242304, v1g242815, v1g51191, v1g243802, v1g169487, dctn6, v1g213250, v1g124011, v1g173194, v1g128647, v1g135059, v1g49135, v1g14752, v1g145689, v1g222607, v1g146831, v1g147470, v1g147995, v1g147996, v1g504, v1g48400, v1g224283, v1g49148, v1g225543, v1g157072
Mixed, incl. Dynactin complex, and F-actin-capping protein subunit alpha/beta: v1g81224, v1g81393, v1g81245, v1g159077, v1g240097, v1g92474, v1g92616, v1g93180, v1g202025, v1g181966, v1g241150, v1g242138, v1g242304, v1g242815, v1g51191, v1g243802, v1g169487, dctn6, v1g213250, v1g124011, v1g173194, v1g128647, v1g14752, v1g145689, v1g222607, v1g146831, v1g147470, v1g147995, v1g147996, v1g504, v1g224283, v1g225543
Mixed, incl. Dynactin complex, and F-actin-capping protein subunit alpha/beta: v1g81224, v1g81393, v1g81245, v1g159077, v1g93180, v1g202025, v1g181966, v1g241150, v1g242138, v1g242304, v1g242815, v1g51191, v1g169487, dctn6, v1g213250, v1g124011, v1g173194, v1g128647, v1g14752, v1g145689, v1g222607, v1g146831, v1g147470, v1g225543
Mixed, incl. Dynactin complex, and F-actin-capping protein subunit alpha/beta: v1g81224, v1g81393, v1g81245, v1g159077, v1g93180, v1g202025, v1g181966, v1g241150, v1g242138, v1g242304, v1g242815, v1g51191, v1g169487, dctn6, v1g213250, v1g124011, v1g128647, v1g14752, v1g145689
Dynactin complex, and F-actin-capping protein subunit alpha/beta: v1g81224, v1g159077, v1g181966, v1g241150, v1g242138, v1g242304, v1g51191, v1g169487, dctn6, v1g128647, v1g14752, v1g145689
Dynactin complex: v1g81224, v1g241150, v1g242304, v1g51191, v1g169487, dctn6, v1g128647
Mixed, incl. P-loop containing dynein motor region, and Dynein heavy chain, tail: v1g135059, v1g49135, v1g48400, v1g49148, v1g157072
Cytoplasmic dynein complex: v1g79582, v1g158344, v1g158934, v1g239603, v1g75924, v1g88125, v1g88083, v1g88213, v1g199963, v1g200825, v1g57168, v1g40628, v1g162063, v1g92462, v1g181680, v1g240665, v1g59988, v1g57172, v1g236679, v1g143294, v1g95367, v1g241710, v1g183927, v1g242103, v1g184439, v1g185619, v1g208897, v1g110118, v1g111867, v1g113459, v1g115245, v1g116478, v1g237378, v1g124441, v1g128929, v1g128942, v1g128908, v1g128923, v1g129247, v1g144359, v1g222026, v1g146279
Cytoplasmic dynein complex: v1g79582, v1g158344, v1g158934, v1g239603, v1g75924, v1g88125, v1g88083, v1g88213, v1g200825, v1g57168, v1g40628, v1g162063, v1g92462, v1g181680, v1g240665, v1g236679, v1g143294, v1g95367, v1g241710, v1g183927, v1g242103, v1g184439, v1g185619, v1g208897, v1g110118, v1g111867, v1g115245, v1g116478, v1g237378, v1g124441, v1g128929, v1g128942, v1g128908, v1g128923, v1g129247, v1g144359, v1g146279
Cytoplasmic dynein complex: v1g79582, v1g158344, v1g158934, v1g239603, v1g88125, v1g88083, v1g88213, v1g200825, v1g57168, v1g40628, v1g162063, v1g92462, v1g181680, v1g236679, v1g143294, v1g95367, v1g241710, v1g183927, v1g184439, v1g185619, v1g208897, v1g110118, v1g111867, v1g115245, v1g116478, v1g237378, v1g128929, v1g128942, v1g128908, v1g128923, v1g129247, v1g146279
Cytoplasmic dynein complex: v1g79582, v1g158344, v1g158934, v1g239603, v1g88125, v1g88213, v1g200825, v1g40628, v1g162063, v1g181680, v1g236679, v1g143294, v1g95367, v1g241710, v1g183927, v1g184439, v1g185619, v1g208897, v1g110118, v1g111867, v1g115245, v1g116478, v1g237378, v1g128908, v1g146279
Cytoplasmic dynein complex: v1g158344, v1g158934, v1g239603, v1g88125, v1g88213, v1g40628, v1g162063, v1g181680, v1g236679, v1g143294, v1g95367, v1g241710, v1g184439, v1g185619, v1g208897, v1g110118, v1g115245, v1g116478, v1g237378, v1g146279
Cytoplasmic dynein complex: v1g158344, v1g158934, v1g239603, v1g88213, v1g40628, v1g162063, v1g181680, v1g236679, v1g95367, v1g241710, v1g184439, v1g185619, v1g208897, v1g115245, v1g237378
Dynein heavy chain binding, and Dynein: v1g158344, v1g158934, v1g239603, v1g40628, v1g236679, v1g241710, v1g185619, v1g208897, v1g115245, v1g237378
Dynein, and Dynein light chain binding: v1g158934, v1g40628, v1g236679, v1g208897, v1g237378
Dynein heavy chain binding, and Dynein light chain roadblock-type 1/2: v1g158344, v1g239603, v1g241710, v1g185619, v1g115245
Minus-end-directed microtubule motor activity: v1g36082, v1g34983, v1g75203, v1g80374, v1g80726, v1g241568, v1g97959, v1g97748, v1g97793, v1g97863, v1g48010, v1g46673, v1g9207
Hydrolytic ATP binding site of dynein motor region, and ATP-binding dynein motor region: v1g75203, v1g80726, v1g48010, v1g46673, v1g9207
Mixed, incl. P-loop containing dynein motor region, and Dynein heavy chain, tail: v1g241568, v1g97959, v1g97748, v1g97793, v1g97863
Urease complex, and Urease, gamma subunit: v1g236643, v1g98292, v1g110033, v1g223982, v1g157186
Mixed, incl. Miro GTPase Cycle, and Peptidyl-tRNA hydrolase PTH2: v1g158977, v1g84158, v1g239079, v1g239362, v1g199506, v1g34040, v1g240761, v1g240984, v1g95157, v1g203582, v1g98739, v1g185757, v1g242931, v1g243159, v1g168237, v1g113475, v1g245134, v1g245869, v1g192648, v1g247419, v1g247808, v1g136478, v1g248195, v1g16989, v1g141456, v1g144500, v1g145377, v1g146974, v1g76998, v1g151177, v1g225319
Mixed, incl. Hsp90 protein binding, and EMI domain: v1g84158, v1g239079, v1g239362, v1g199506, v1g240761, v1g95157, v1g243159, v1g245134, v1g16989, v1g141456, v1g145377, v1g146974, v1g76998, v1g225319
Mixed, incl. EMI domain, and CP2 transcription factor: v1g84158, v1g199506, v1g240761, v1g95157, v1g141456, v1g145377
Hsp90 protein binding, and Actin filament-based transport: v1g243159, v1g245134, v1g146974, v1g76998, v1g225319
Miro GTPase Cycle, and Peptidyl-tRNA hydrolase PTH2: v1g158977, v1g240984, v1g203582, v1g98739, v1g185757, v1g168237, v1g113475, v1g192648, v1g247808, v1g144500, v1g151177
Miro GTPase Cycle: v1g158977, v1g203582, v1g98739, v1g113475, v1g151177
Small-subunit processome, and Positive regulation of rRNA processing: v1g238105, v1g81635, v1g238448, v1g178433, v1g86616, v1g87666, v1g180953, v1g240296, v1g162426, v1g181859, v1g182102, v1g241285, v1g99126, v1g234715, v1g35976, v1g242416, v1g102277, v1g166546, v1g167381, v1g71320, v1g107980, v1g186929, v1g243573, v1g229658, v1g168185, v1g209526, v1g244138, v1g115662, v1g14347, v1g170437, v1g245237, v1g118309, v1g121025, v1g214211, v1g246299, v1g246398, v1g125169, v1g235866, v1g130178, v1g217387, v1g231042, v1g194731, v1g138661, v1g143336, v1g143331, v1g222488, v1g222559, v1g223023, v1g223597, v1g2718, v1g150490, v1g223895, v1g223979, v1g224156, v1g224279, v1g224476, v1g157200, v1g226012
Peptidyl-tRNA hydrolase PTH2, and Integral component of mitochondrial outer membrane: v1g240984, v1g185757, v1g168237, v1g192648, v1g144500
Mixed, incl. MORN repeat, and Axonemal dynein complex assembly: v1g79191, v1g81102, v1g159278, v1g83265, v1g239375, v1g234328, v1g93004, v1g93313, v1g93153, v1g182461, v1g96563, v1g241269, v1g241313, v1g163817, v1g97503, v1g234654, v1g98098, v1g204768, v1g184270, v1g236895, v1g236931, v1g186877, v1g208437, v1g208452, v1g108788, v1g244599, v1g117832, v1g237264, v1g190388, v1g214305, v1g171979, v1g172399, v1g237431, v1g216057, v1g173515, v1g128910, v1g131384, v1g217765, v1g248100, v1g176326, v1g145796, v1g222457, v1g149996, v1g3983, v1g154433
Axoneme assembly, and Axonemal dynein light chain: v1g81102, v1g159278, v1g83265, v1g239375, v1g234328, v1g93004, v1g182461, v1g241313, v1g163817, v1g97503, v1g98098, v1g204768, v1g236895, v1g186877, v1g208437, v1g208452, v1g108788, v1g244599, v1g117832, v1g237264, v1g190388, v1g172399, v1g237431, v1g216057, v1g173515, v1g128910, v1g131384, v1g217765, v1g248100, v1g176326, v1g222457, v1g149996, v1g3983, v1g154433
Mixed, incl. Axonemal dynein complex assembly, and Meiotic spindle: v1g81102, v1g159278, v1g83265, v1g239375, v1g234328, v1g93004, v1g182461, v1g241313, v1g97503, v1g98098, v1g204768, v1g236895, v1g186877, v1g208452, v1g108788, v1g117832, v1g237264, v1g190388, v1g172399, v1g237431, v1g216057, v1g128910, v1g131384, v1g248100, v1g176326, v1g149996, v1g3983
